# Steroid biosynthesis - Xiphophorus hellerii (green swordtail)
KEGG pathway xhe00100
Organism: Xiphophorus hellerii (green swordtail) (Eukaryotes > Animals > Fishes > other Teleostei)
The steps and any description are KEGG's general ones. This genome's genes are matched to them by orthology.
Class: Metabolism > Lipid metabolism

[Cholesterol biosynthesis, FPP => cholesterol (module M00101, complete in this genome)]
Step 1: trans,trans-Farnesyl diphosphate => Presqualene diphosphate. 2 trans,trans-Farnesyl diphosphate <=> Diphosphate + Presqualene diphosphate (R00702, EC 2.5.1.21). Catalysed by farnesyl-diphosphate farnesyltransferase: fdft1 (116734372).
Step 2: Presqualene diphosphate => Squalene. Presqualene diphosphate + NADPH + H+ <=> Diphosphate + Squalene + NADP+ (R02872, EC 2.5.1.21). Catalysed by farnesyl-diphosphate farnesyltransferase: fdft1.
Step 3: Squalene => (S)-2,3-Epoxysqualene. Squalene + Oxygen + [Reduced NADPH---hemoprotein reductase] <=> (S)-2,3-Epoxysqualene + [Oxidized NADPH---hemoprotein reductase] + H2O (R02874, EC 1.14.14.17). Catalysed by squalene monooxygenase: sqlea (116714625).
Step 4: (S)-2,3-Epoxysqualene <=> Lanosterol (R03199, EC 5.4.99.7). Catalysed by lanosterol synthase: lss (116723508).
Step 5: Lanosterol => 4,4-Dimethyl-5alpha-cholesta-8,14,24-trien-3beta-ol. Lanosterol + 3 [Reduced NADPH---hemoprotein reductase] + 3 Oxygen <=> 4,4-Dimethyl-5alpha-cholesta-8,14,24-trien-3beta-ol + Formate + 3 [Oxidized NADPH---hemoprotein reductase] + 4 H2O (R05640, EC 1.14.14.154). Catalysed by sterol 14alpha-demethylase: cyp51a1 (116731278).
Step 6: 4,4-Dimethyl-5alpha-cholesta-8,14,24-trien-3beta-ol => 14-Demethyllanosterol. 14-Demethyllanosterol + NADP+ <=> 4,4-Dimethyl-5alpha-cholesta-8,14,24-trien-3beta-ol + NADPH + H+ (R05639, EC 1.3.1.70). Catalysed by Delta14-sterol reductase: tm7sf2 (116727879); Delta14-sterol reductase (lamin-B receptor): lbr (116734371).
Step 7: 14-Demethyllanosterol => 4alpha-Methylzymosterol-4-carboxylate. 14-Demethyllanosterol + 6 Ferrocytochrome b5 + 3 Oxygen + 6 H+ <=> 4alpha-Methylzymosterol-4-carboxylate + 6 Ferricytochrome b5 + 4 H2O (R07509, EC 1.14.18.9). Catalysed by methylsterol monooxygenase: msmo1 (116719995).
Step 8: 4alpha-Methylzymosterol-4-carboxylate => 3-Keto-4-methylzymosterol. 4alpha-Methylzymosterol-4-carboxylate + NADP+ <=> 3-Keto-4-methylzymosterol + NADPH + H+ + CO2 (R07494, EC 1.1.1.170). Catalysed by sterol-4alpha-carboxylate 3-dehydrogenase (decarboxylating): nsdhl (116714396).
Step 9: 3-Keto-4-methylzymosterol => 4alpha-Methylzymosterol. 3-Keto-4-methylzymosterol + NADPH + H+ <=> 4alpha-Methylzymosterol + NADP+ (R07495, EC 1.1.1.270). Catalysed by 17beta-estradiol 17-dehydrogenase / 3beta-hydroxysteroid 3-dehydrogenase: 116721503, hsd17b7 (116725522).
Step 10: 4alpha-Methylzymosterol => 4alpha-Carboxy-5alpha-cholesta-8,24-dien-3beta-ol. 4alpha-Methylzymosterol + 6 Ferrocytochrome b5 + 3 Oxygen + 6 H+ <=> 4alpha-Carboxy-5alpha-cholesta-8,24-dien-3beta-ol + 6 Ferricytochrome b5 + 4 H2O (R12403, EC 1.14.18.9). Catalysed by methylsterol monooxygenase: msmo1.
Step 11: 4alpha-Carboxy-5alpha-cholesta-8,24-dien-3beta-ol => Zymosterone. 4alpha-Carboxy-5alpha-cholesta-8,24-dien-3beta-ol + NADP+ <=> Zymosterone + NADPH + H+ + CO2 (R12404, EC 1.1.1.170). Catalysed by sterol-4alpha-carboxylate 3-dehydrogenase (decarboxylating): nsdhl.
Step 12: Zymosterone => Zymosterol. Zymosterone + NADPH + H+ <=> Zymosterol + NADP+ (R12405, EC 1.1.1.270). Catalysed by 17beta-estradiol 17-dehydrogenase / 3beta-hydroxysteroid 3-dehydrogenase: 116721503, hsd17b7.
Step 13: Zymosterol <=> 5alpha-Cholest-8-en-3beta-ol. Zymosterol + NADPH + H+ <=> 5alpha-Cholest-8-en-3beta-ol + NADP+ (R07498, EC 1.3.1.72). Catalysed by Delta24-sterol reductase: dhcr24 (116725486).
Step 14: 5alpha-Cholest-8-en-3beta-ol => Lathosterol. Lathosterol <=> 5alpha-Cholest-8-en-3beta-ol (R03353, EC 5.3.3.5). Catalysed by cholestenol Delta-isomerase: ebp (116722084).
Step 15: Lathosterol => 7-Dehydrocholesterol. Lathosterol + 2 Ferrocytochrome b5 + Oxygen + 2 H+ <=> 7-Dehydrocholesterol + 2 Ferricytochrome b5 + 2 H2O (R07215, EC 1.14.19.20). Catalysed by Delta7-sterol 5-desaturase: sc5d (116728775).
Step 16: 7-Dehydrocholesterol => Cholesterol. Cholesterol + NAD+ <=> 7-Dehydrocholesterol + NADH + H+ (R01451, EC 1.3.1.21). Catalysed by 7-dehydrocholesterol reductase: dhcr7 (116718980). Alternatively: Cholesterol + NADP+ <=> 7-Dehydrocholesterol + NADPH + H+ (R01456, EC 1.3.1.21). Catalysed by 7-dehydrocholesterol reductase: dhcr7.

[Cholecalciferol biosynthesis (module M00103, complete in this genome)]
Step 1: 7-Dehydrocholesterol => Vitamin D3. 7-Dehydrocholesterol + hn <=> Vitamin D3 (R03311). Non-enzymatic.
Step 2: Vitamin D3 => Calcidiol. Calcidiol + [Oxidized NADPH---hemoprotein reductase] + H2O <=> Vitamin D3 + [Reduced NADPH---hemoprotein reductase] + Oxygen (R03611, EC 1.14.14.24). Catalysed by vitamin D 25-hydroxylase: cyp2r1 (116719072).
Step 3: Calcidiol => Calcitriol. Calcidiol + 2 Reduced adrenal ferredoxin + 2 H+ + Oxygen <=> Calcitriol + Oxidized adrenal ferredoxin + H2O (R03610, EC 1.14.15.18). Catalysed by calcidiol 1-monooxygenase (25-hydroxyvitamin D3 1alpha-hydroxylase): cyp27b1 (116709734).

[Further reactions]
* Obtusifoliol => 4alpha-Methyl-5alpha-ergosta-8,14,24(28)-trien-3beta-ol. Obtusifoliol + 3 [Reduced NADPH---hemoprotein reductase] + 3 Oxygen <=> 4alpha-Methyl-5alpha-ergosta-8,14,24(28)-trien-3beta-ol + Formate + 3 [Oxidized NADPH---hemoprotein reductase] + 4 H2O (R05731, EC 1.14.14.154). Catalysed by sterol 14alpha-demethylase: cyp51a1.
* 4alpha-Methyl-5alpha-ergosta-8,14,24(28)-trien-3beta-ol => 4alpha-Methylfecosterol. 4alpha-Methyl-5alpha-ergosta-8,14,24(28)-trien-3beta-ol + NADPH + H+ <=> 4alpha-Methylfecosterol + NADP+ (R07483, EC 1.3.1.70). Catalysed by Delta14-sterol reductase: tm7sf2.
* 4alpha-Methylfecosterol <=> 24-Methylenelophenol (R07484, EC 5.3.3.5). Catalysed by cholestenol Delta-isomerase: ebp.
* Delta7-Avenasterol => 5-Dehydroavenasterol. Delta7-Avenasterol + 2 Ferrocytochrome b5 + Oxygen + 2 H+ <=> 5-Dehydroavenasterol + 2 Ferricytochrome b5 + 2 H2O (R07486, EC 1.14.19.20). Catalysed by Delta7-sterol 5-desaturase: sc5d.
* 5-Dehydroavenasterol <=> Isofucosterol (R07487, EC 1.3.1.21). Catalysed by 7-dehydrocholesterol reductase: dhcr7.
* Isofucosterol => beta-Sitosterol. Isofucosterol + NADPH + H+ <=> beta-Sitosterol + NADP+ (R07488, EC 1.3.1.-). Catalysed by Delta24-sterol reductase: dhcr24.
* Episterol => 5-Dehydroepisterol. Episterol + 2 Ferrocytochrome b5 + Oxygen + 2 H+ <=> 5-Dehydroepisterol + 2 Ferricytochrome b5 + 2 H2O (R07491, EC 1.14.19.20). Catalysed by Delta7-sterol 5-desaturase: sc5d.
* 5-Dehydroepisterol <=> 24-Methylenecholesterol (R07492, EC 1.3.1.21). Catalysed by 7-dehydrocholesterol reductase: dhcr7.
* 24-Methylenecholesterol => Campesterol. 24-Methylenecholesterol + NADPH + H+ <=> Campesterol + NADP+ (R07493, EC 1.3.1.-). Catalysed by Delta24-sterol reductase: dhcr24.
* Episterol => 5,7,24(28)-Ergostatrienol. Episterol + 2 Ferrocytochrome b5 + Oxygen + 2 H+ <=> 5,7,24(28)-Ergostatrienol + 2 Ferricytochrome b5 + 2 H2O (R07505). Catalysed by Delta7-sterol 5-desaturase: sc5d.
* 24-Methylenecholesterol => 24-epi-Campesterol. 24-Methylenecholesterol + NADPH + H+ <=> 24-epi-Campesterol + NADP+ (R11096, EC 1.3.1.-). Catalysed by Delta24-sterol reductase: dhcr24.
* Lanosterol <=> 24,25-Dihydrolanosterol. Lanosterol + NADPH + H+ <=> 24,25-Dihydrolanosterol + NADP+ (R03689, EC 1.3.1.72). Catalysed by Delta24-sterol reductase: dhcr24.
* Lanosterol => 4,4-Dimethyl-5alpha-cholesta-8,14,24-trien-3beta-ol. Lanosterol + 6 Reduced ferredoxin + 6 H+ + 3 Oxygen <=> 4,4-Dimethyl-5alpha-cholesta-8,14,24-trien-3beta-ol + Formate + 6 Oxidized ferredoxin + 4 H2O (R12323, EC 1.14.15.36). Catalysed by sterol 14alpha-demethylase: cyp51a1.
* 14-Demethyllanosterol <=> 4,4-Dimethyl-5alpha-cholesta-8-en-3beta-ol. 14-Demethyllanosterol + NADPH + H+ <=> 4,4-Dimethyl-5alpha-cholesta-8-en-3beta-ol + NADP+ (R07499, EC 1.3.1.72). Catalysed by Delta24-sterol reductase: dhcr24.
* Zymosterol <=> 5alpha-Cholesta-7,24-dien-3beta-ol (R04804, EC 5.3.3.5). Catalysed by cholestenol Delta-isomerase: ebp.
* 7-Dehydrodesmosterol <=> 7-Dehydrocholesterol. 7-Dehydrodesmosterol + NADPH + H+ <=> 7-Dehydrocholesterol + NADP+ (R07507, EC 1.3.1.72). Catalysed by Delta24-sterol reductase: dhcr24.
* Lathosterol <=> 5alpha-Cholesta-7,24-dien-3beta-ol. Lathosterol + NADP+ <=> 5alpha-Cholesta-7,24-dien-3beta-ol + NADPH + H+ (R05703, EC 1.3.1.72). Catalysed by Delta24-sterol reductase: dhcr24.
* Cholesterol <=> Desmosterol. Cholesterol + NADP+ <=> Desmosterol + H+ + NADPH (R01457, EC 1.3.1.72). Catalysed by Delta24-sterol reductase: dhcr24.
* Cholesterol <=> Cholesterol ester. Acyl-CoA + Cholesterol <=> CoA + Cholesterol ester (R01461, EC 2.3.1.26). Catalysed by sterol O-acyltransferase: soat2 (116711257), soat1 (116725326).
* Cholesterol ester => Cholesterol. Cholesterol ester + H2O <=> Cholesterol + Fatty acid (R01462, EC 3.1.1.13). Catalysed by lysosomal acid lipase/cholesteryl ester hydrolase: lipf (116727300); bile salt-stimulated lipase: 116724514, 116724528, 116729769.
* Calcidiol => Secalciferol. Calcidiol + 2 Reduced adrenal ferredoxin + 2 H+ + Oxygen <=> Secalciferol + 2 Oxidized adrenal ferredoxin + H2O (R09516, EC 1.14.15.16). Catalysed by vitamin D3 24-hydroxylase: cyp24a1 (116711044).
* Calcitriol => Calcitetrol. Calcitriol + 2 Reduced adrenal ferredoxin + 2 H+ + Oxygen <=> Calcitetrol + 2 Oxidized adrenal ferredoxin + H2O (R09515, EC 1.14.15.16). Catalysed by vitamin D3 24-hydroxylase: cyp24a1.

[Compounds on the reference map, across all species]
Cholesterol; trans,trans-Farnesyl diphosphate; Squalene; (S)-2,3-Epoxysqualene; 7-Dehydrocholesterol; Lathosterol; Calcidiol; Calcitriol; Ergosterol; Lanosterol; beta-Sitosterol; Campesterol; Desmosterol; Cycloartenol; Obtusifoliol; Cycloeucalenol; Cholesterol ester; Presqualene diphosphate; 5alpha-Cholest-8-en-3beta-ol; Fecosterol; 4alpha-Methylzymosterol; 7-Dehydrodesmosterol; 14-Demethyllanosterol; 24,25-Dihydrolanosterol; Zymosterol; 5alpha-Cholesta-7,24-dien-3beta-ol; Ergosta-5,7,22,24(28)-tetraen-3beta-ol; Vitamin D2; Stigmasterol; Vitamin D3; Secalciferol; Brassicasterol; Isofucosterol; 24-Methylidenecycloartanol; 4,4-Dimethyl-5alpha-cholesta-8,14,24-trien-3beta-ol; 4alpha-Methyl-5alpha-ergosta-8,14,24(28)-trien-3beta-ol; 24-Methylenelophenol; 24-Ethylidenelophenol; 4alpha-Methylfecosterol; Episterol; 5-Dehydroepisterol; 24-Methylenecholesterol; Delta7-Avenasterol; 5-Dehydroavenasterol; 4alpha-Methylzymosterol-4-carboxylate; 3-Keto-4-methylzymosterol; 4,4-Dimethyl-5alpha-cholesta-8-en-3beta-ol; Calcitetrol; 24-epi-Campesterol; 4alpha-Carboxy-5alpha-cholesta-8,24-dien-3beta-ol; 3beta-Hydroxy-4beta,14alpha-dimethyl-9beta,19-cyclo-5alpha-ergost-24(24(1))-en-4alpha-carboxylate; 3beta-Hydroxyergosta-7,24(24(1))-dien-4alpha-carboxylate; 4alpha-Carboxy-stigmasta-7,24(24(1))-dien-3beta-ol; Cycloeucalenone; Episterone; Avenastenone; Zymosterone

[Modules complete in this genome]
* Cholecalciferol biosynthesis (M00103)
* Cholesterol biosynthesis, FPP => cholesterol (M00101)

[Related pathways]
* Primary bile acid biosynthesis; Steroid hormone biosynthesis; Terpenoid backbone biosynthesis
